One subsystem of AGORA2 Bacteroides plebeius M12 DSM 17135, a genome-scale metabolic model of Bacteroides plebeius M12 DSM 17135, version 2.01: 115 reactions and 12 genes.

1. 2-methylpropionyl-ACPmalonyl-[acyl-carrier-protein] C-acyltransferase (decarboxylating), EC 2.3.1.41
   2-methylpropionyl-ACP,isobutyryl-ACP + H+ + Malonyl-[acyl-carrier protein] -> 4-methyl-3-oxo-pentanoyl-ACP + acyl carrier protein + CO2  (cytosol)
   Genes: 484018.6.peg.1148 and 484018.6.peg.1549

2. 4-methyl-3-oxo-pentanoyl-ACPNADP+ oxidoreductase, EC 1.1.1.100
   4-methyl-3-oxo-pentanoyl-ACP + H+ + NADPH <-> 4-methyl-3-hydroxy-pentanoyl-ACP + NADP+  (cytosol)
   Genes: 484018.6.peg.139 or 484018.6.peg.383

3. 4-methyl-3-hydroxy-pentanoyl-ACP hydro-lyase, EC 4.2.1.59
   4-methyl-3-hydroxy-pentanoyl-ACP -> 4-methyl-trans-pent-2-enoyl-ACP + H2O  (cytosol)
   Genes: 484018.6.peg.2814

4. 4-methyl-trans-pent-2-enoyl-ACPNAD+ oxidoreductase (A-specific), EC 1.3.1.9
   4-methyl-trans-pent-2-enoyl-ACP + H+ + NADH -> 4-methyl-pentanoyl-ACP + NAD+  (cytosol)
   Genes: 484018.6.peg.2790

5. 4-methyl-pentanoyl-ACPmalonyl-[acyl-carrier-protein] C-acyltransferase (decarboxylating), EC 2.3.1.41
   4-methyl-pentanoyl-ACP + H+ + Malonyl-[acyl-carrier protein] -> 6-methyl-3-oxo-heptanoyl-ACP + acyl carrier protein + CO2  (cytosol)
   Genes: 484018.6.peg.1148 and 484018.6.peg.1549

6. 6-methyl-3-oxo-heptanoyl-ACPNADP+ oxidoreductase, EC 1.1.1.100
   6-methyl-3-oxo-heptanoyl-ACP + H+ + NADPH <-> 6-methyl-3-hydroxy-heptanoyl-ACP + NADP+  (cytosol)
   Genes: 484018.6.peg.139 or 484018.6.peg.383

7. 6-methyl-3-hydroxy-heptanoyl-ACP hydro-lyase, EC 4.2.1.59
   6-methyl-3-hydroxy-heptanoyl-ACP -> 6-methyl-trans-hept-2-enoyl-ACP + H2O  (cytosol)
   Genes: 484018.6.peg.2814

8. 6-methyl-trans-hept-2-enoyl-ACPNAD+ oxidoreductase (A-specific), EC 1.3.1.9
   6-methyl-trans-hept-2-enoyl-ACP + H+ + NADH -> 6-methyl-heptanoyl-ACP + NAD+  (cytosol)
   Genes: 484018.6.peg.2790

9. 6-methyl-heptanoyl-ACPmalonyl-[acyl-carrier-protein] C-acyltransferase (decarboxylating), EC 2.3.1.41
   6-methyl-heptanoyl-ACP + H+ + Malonyl-[acyl-carrier protein] -> 8-methyl-3-oxo-nonanoyl-ACP + acyl carrier protein + CO2  (cytosol)
   Genes: 484018.6.peg.1148 and 484018.6.peg.1549

10. 8-methyl-3-oxo-nonanoyl-ACPNADP+ oxidoreductase, EC 1.1.1.100
   8-methyl-3-oxo-nonanoyl-ACP + H+ + NADPH <-> 8-methyl-3-hydroxy-nonanoyl-ACP + NADP+  (cytosol)
   Genes: 484018.6.peg.139 or 484018.6.peg.383

11. 8-methyl-3-hydroxy-nonanoyl-ACP hydro-lyase, EC 4.2.1.59
   8-methyl-3-hydroxy-nonanoyl-ACP -> 8-methyl-trans-non-2-enoyl-ACP + H2O  (cytosol)
   Genes: 484018.6.peg.2814

12. 8-methyl-trans-non-2-enoyl-ACPNAD+ oxidoreductase (A-specific), EC 1.3.1.9
   8-methyl-trans-non-2-enoyl-ACP + H+ + NADH -> 8-methyl-nonanoyl-ACP + NAD+  (cytosol)
   Genes: 484018.6.peg.2790

13. 8-methyl-nonanoyl-ACPmalonyl-[acyl-carrier-protein] C-acyltransferase (decarboxylating), EC 2.3.1.41
   8-methyl-nonanoyl-ACP + H+ + Malonyl-[acyl-carrier protein] -> 10-methyl-3-oxo-undecanoyl-ACP + acyl carrier protein + CO2  (cytosol)
   Genes: 484018.6.peg.1148 and 484018.6.peg.1549

14. 10-methyl-3-oxo-undecanoyl-ACPNADP+ oxidoreductase, EC 1.1.1.100
   10-methyl-3-oxo-undecanoyl-ACP + H+ + NADPH <-> 10-methyl-3-hydroxy-undecanoyl-ACP + NADP+  (cytosol)
   Genes: 484018.6.peg.139 or 484018.6.peg.383

15. 10-methyl-3-hydroxy-undecanoyl-ACP hydro-lyase, EC 4.2.1.59
   10-methyl-3-hydroxy-undecanoyl-ACP -> 10-methyl-trans-undec-2-enoyl-ACP + H2O  (cytosol)
   Genes: 484018.6.peg.2814

16. 10-methyl-trans-undec-2-enoyl-ACPNAD+ oxidoreductase (A-specific), EC 1.3.1.9
   10-methyl-trans-undec-2-enoyl-ACP + H+ + NADH -> 10-methyl-undecanoyl-ACP + NAD+  (cytosol)
   Genes: 484018.6.peg.2790

17. 10-methyl-undecanoyl-ACPmalonyl-[acyl-carrier-protein] C-acyltransferase (decarboxylating), EC 2.3.1.41
   10-methyl-undecanoyl-ACP + H+ + Malonyl-[acyl-carrier protein] -> 12-methyl-3-oxo-tridecanoyl-ACP + acyl carrier protein + CO2  (cytosol)
   Genes: 484018.6.peg.1148 and 484018.6.peg.1549

18. 12-methyl-3-oxo-tridecanoyl-ACPNADP+ oxidoreductase, EC 1.1.1.100
   12-methyl-3-oxo-tridecanoyl-ACP + H+ + NADPH <-> 12-methyl-3-hydroxy-tridecanoyl-ACP + NADP+  (cytosol)
   Genes: 484018.6.peg.139 or 484018.6.peg.383

19. 12-methyl-3-hydroxy-tridecanoyl-ACP hydro-lyase, EC 4.2.1.59
   12-methyl-3-hydroxy-tridecanoyl-ACP -> 12-methyl-trans-tridec-2-enoyl-ACP + H2O  (cytosol)
   Genes: 484018.6.peg.2814

20. 12-methyl-trans-tridec-2-enoyl-ACPNAD+ oxidoreductase (A-specific), EC 1.3.1.9
   12-methyl-trans-tridec-2-enoyl-ACP + H+ + NADH -> 12-methyl-tridecanoyl-ACP + NAD+  (cytosol)
   Genes: 484018.6.peg.2790

21. 12-methyl-tridecanoyl-ACPmalonyl-[acyl-carrier-protein] C-acyltransferase (decarboxylating), EC 2.3.1.41
   12-methyl-tridecanoyl-ACP + H+ + Malonyl-[acyl-carrier protein] -> 14-methyl-3-oxo-pentadecanoyl-ACP + acyl carrier protein + CO2  (cytosol)
   Genes: 484018.6.peg.1148 and 484018.6.peg.1549

22. 14-methyl-3-oxo-pentadecanoyl-ACPNADP+ oxidoreductase, EC 1.1.1.100
   14-methyl-3-oxo-pentadecanoyl-ACP + H+ + NADPH <-> 14-methyl-3-hydroxy-pentadecanoyl-ACP + NADP+  (cytosol)
   Genes: 484018.6.peg.139 or 484018.6.peg.383

23. 14-methyl-3-hydroxy-pentadecanoyl-ACP hydro-lyase, EC 4.2.1.59
   14-methyl-3-hydroxy-pentadecanoyl-ACP -> 14-methyl-trans-pentadec-2-enoyl-ACP + H2O  (cytosol)
   Genes: 484018.6.peg.2814

24. 14-methyl-trans-pentadec-2-enoyl-ACPNAD+ oxidoreductase (A-specific), EC 1.3.1.9
   14-methyl-trans-pentadec-2-enoyl-ACP + H+ + NADH -> 14-methyl-pentadecanoyl-ACP + NAD+  (cytosol)
   Genes: 484018.6.peg.2790

25. 3-methylbutanoyl-ACPmalonyl-[acyl-carrier-protein] C-acyltransferase (decarboxylating), EC 2.3.1.41
   3-methylbutanoyl-ACP,isovaleryl-ACP + H+ + Malonyl-[acyl-carrier protein] -> 5-methyl-3-oxo-hexanoyl-ACP + acyl carrier protein + CO2  (cytosol)
   Genes: 484018.6.peg.1148 and 484018.6.peg.1549

26. 5-methyl-3-oxo-hexanoyl-ACPNADP+ oxidoreductase, EC 1.1.1.100
   5-methyl-3-oxo-hexanoyl-ACP + H+ + NADPH <-> 5-methyl-3-hydroxy-hexanoyl-ACP + NADP+  (cytosol)
   Genes: 484018.6.peg.139 or 484018.6.peg.383

27. 5-methyl-3-hydroxy-hexanoyl-ACP hydro-lyase, EC 4.2.1.59
   5-methyl-3-hydroxy-hexanoyl-ACP -> 5-methyl-trans-hex-2-enoyl-ACP + H2O  (cytosol)
   Genes: 484018.6.peg.2814

28. 5-methyl-trans-hex-2-enoyl-ACPNAD+ oxidoreductase (A-specific), EC 1.3.1.9
   5-methyl-trans-hex-2-enoyl-ACP + H+ + NADH -> 5-methyl-hexanoyl-ACP + NAD+  (cytosol)
   Genes: 484018.6.peg.2790

29. 5-methyl-hexanoyl-ACPmalonyl-[acyl-carrier-protein] C-acyltransferase (decarboxylating), EC 2.3.1.41
   5-methyl-hexanoyl-ACP + H+ + Malonyl-[acyl-carrier protein] -> 7-methyl-3-oxo-octanoyl-ACP + acyl carrier protein + CO2  (cytosol)
   Genes: 484018.6.peg.1148 and 484018.6.peg.1549

30. 7-methyl-3-oxo-octanoyl-ACPNADP+ oxidoreductase, EC 1.1.1.100
   7-methyl-3-oxo-octanoyl-ACP + H+ + NADPH <-> 7-methyl-3-hydroxy-octanoyl-ACP + NADP+  (cytosol)
   Genes: 484018.6.peg.139 or 484018.6.peg.383

31. 7-methyl-3-hydroxy-octanoyl-ACP hydro-lyase, EC 4.2.1.59
   7-methyl-3-hydroxy-octanoyl-ACP -> 7-methyl-trans-oct-2-enoyl-ACP + H2O  (cytosol)
   Genes: 484018.6.peg.2814

32. 7-methyl-trans-oct-2-enoyl-ACPNAD+ oxidoreductase (A-specific), EC 1.3.1.9
   7-methyl-trans-oct-2-enoyl-ACP + H+ + NADH -> 7-methyl-octanoyl-ACP + NAD+  (cytosol)
   Genes: 484018.6.peg.2790

33. 7-methyl-octanoyl-ACPmalonyl-[acyl-carrier-protein] C-acyltransferase (decarboxylating), EC 2.3.1.41
   7-methyl-octanoyl-ACP + H+ + Malonyl-[acyl-carrier protein] -> 9-methyl-3-oxo-decanoyl-ACP + acyl carrier protein + CO2  (cytosol)
   Genes: 484018.6.peg.1148 and 484018.6.peg.1549

34. 9-methyl-3-oxo-decanoyl-ACPNADP+ oxidoreductase, EC 1.1.1.100
   9-methyl-3-oxo-decanoyl-ACP + H+ + NADPH <-> 9-methyl-3-hydroxy-decanoyl-ACP + NADP+  (cytosol)
   Genes: 484018.6.peg.139 or 484018.6.peg.383

35. 9-methyl-3-hydroxy-decanoyl-ACP hydro-lyase, EC 4.2.1.59
   9-methyl-3-hydroxy-decanoyl-ACP -> 9-methyl-trans-dec-2-enoyl-ACP + H2O  (cytosol)
   Genes: 484018.6.peg.2814

36. 9-methyl-trans-dec-2-enoyl-ACPNAD+ oxidoreductase (A-specific), EC 1.3.1.9
   9-methyl-trans-dec-2-enoyl-ACP + H+ + NADH -> 9-methyl-decanoyl-ACP + NAD+  (cytosol)
   Genes: 484018.6.peg.2790

37. 9-methyl-decanoyl-ACPmalonyl-[acyl-carrier-protein] C-acyltransferase (decarboxylating), EC 2.3.1.41
   9-methyl-decanoyl-ACP + H+ + Malonyl-[acyl-carrier protein] -> 11-methyl-3-oxo-dodecanoyl-ACP + acyl carrier protein + CO2  (cytosol)
   Genes: 484018.6.peg.1148 and 484018.6.peg.1549

38. 11-methyl-3-oxo-dodecanoyl-ACPNADP+ oxidoreductase, EC 1.1.1.100
   11-methyl-3-oxo-dodecanoyl-ACP + H+ + NADPH <-> 11-methyl-3-hydroxy-dodecanoyl-ACP + NADP+  (cytosol)
   Genes: 484018.6.peg.139 or 484018.6.peg.383

39. 11-methyl-3-hydroxy-dodecanoyl-ACP hydro-lyase, EC 4.2.1.59
   11-methyl-3-hydroxy-dodecanoyl-ACP -> 11-methyl-trans-dodec-2-enoyl-ACP + H2O  (cytosol)
   Genes: 484018.6.peg.2814

40. 11-methyl-trans-dodec-2-enoyl-ACPNAD+ oxidoreductase (A-specific), EC 1.3.1.9
   11-methyl-trans-dodec-2-enoyl-ACP + H+ + NADH -> 11-methyl-dodecanoyl-ACP + NAD+  (cytosol)
   Genes: 484018.6.peg.2790

41. 11-methyl-dodecanoyl-ACPmalonyl-[acyl-carrier-protein] C-acyltransferase (decarboxylating), EC 2.3.1.41
   11-methyl-dodecanoyl-ACP + H+ + Malonyl-[acyl-carrier protein] -> 13-methyl-3-oxo-tetra-decanoyl-ACP + acyl carrier protein + CO2  (cytosol)
   Genes: 484018.6.peg.1148 and 484018.6.peg.1549

42. 13-methyl-3-oxo-tetra-decanoyl-ACPNADP+ oxidoreductase, EC 1.1.1.100
   13-methyl-3-oxo-tetra-decanoyl-ACP + H+ + NADPH <-> 13-methyl-3-hydroxy-tetra-decanoyl-ACP + NADP+  (cytosol)
   Genes: 484018.6.peg.139 or 484018.6.peg.383

43. 13-methyl-3-hydroxy-tetra-decanoyl-ACP hydro-lyase, EC 4.2.1.59
   13-methyl-3-hydroxy-tetra-decanoyl-ACP -> 13-methyl-trans-tetra-dec-2-enoyl-ACP + H2O  (cytosol)
   Genes: 484018.6.peg.2814

44. 13-methyl-trans-tetra-dec-2-enoyl-ACPNAD+ oxidoreductase (A-specific), EC 1.3.1.9
   13-methyl-trans-tetra-dec-2-enoyl-ACP + H+ + NADH -> 13-methyl-tetra-decanoyl-ACP + NAD+  (cytosol)
   Genes: 484018.6.peg.2790

45. 13-methyl-tetra-decanoyl-ACPmalonyl-[acyl-carrier-protein] C-acyltransferase (decarboxylating), EC 2.3.1.41
   13-methyl-tetra-decanoyl-ACP + H+ + Malonyl-[acyl-carrier protein] -> 15-methyl-3-oxo-hexa-decanoyl-ACP + acyl carrier protein + CO2  (cytosol)
   Genes: 484018.6.peg.1148 and 484018.6.peg.1549

46. 15-methyl-3-oxo-hexa-decanoyl-ACPNADP+ oxidoreductase, EC 1.1.1.100
   15-methyl-3-oxo-hexa-decanoyl-ACP + H+ + NADPH <-> 15-methyl-3-hydroxy-hexa-decanoyl-ACP + NADP+  (cytosol)
   Genes: 484018.6.peg.139 or 484018.6.peg.383

47. 15-methyl-3-hydroxy-hexa-decanoyl-ACP hydro-lyase, EC 4.2.1.59
   15-methyl-3-hydroxy-hexa-decanoyl-ACP -> 15-methyl-trans-hexa-dec-2-enoyl-ACP + H2O  (cytosol)
   Genes: 484018.6.peg.2814

48. 15-methyl-trans-hexa-dec-2-enoyl-ACPNAD+ oxidoreductase (A-specific), EC 1.3.1.9
   15-methyl-trans-hexa-dec-2-enoyl-ACP + H+ + NADH -> 15-methyl-hexa-decanoyl-ACP + NAD+  (cytosol)
   Genes: 484018.6.peg.2790

49. 4-methyl-3-oxo-hexanoyl-ACPmalonyl-[acyl-carrier-protein] C-acyltransferase (decarboxylating), EC 2.3.1.41
   2-methylbutanoyl-ACP,2-methylbutyryl-ACP + H+ + Malonyl-[acyl-carrier protein] -> 4-methyl-3-oxo-hexanoyl-ACP + acyl carrier protein + CO2  (cytosol)
   Genes: 484018.6.peg.1148 and 484018.6.peg.1549

50. 4-methyl-3-oxo-hexanoyl-ACPNADP+ oxidoreductase, EC 1.1.1.100
   4-methyl-3-oxo-hexanoyl-ACP + H+ + NADPH <-> 4-methyl-3-hydroxy-hexanoyl-ACP + NADP+  (cytosol)
   Genes: 484018.6.peg.139 or 484018.6.peg.383

51. 4-methyl-3-hydroxy-hexanoyl-ACP hydro-lyase, EC 4.2.1.59
   4-methyl-3-hydroxy-hexanoyl-ACP -> 4-methyl-trans-hex-2-enoyl-ACP + H2O  (cytosol)
   Genes: 484018.6.peg.2814

52. 4-methyl-trans-hex-2-enoyl-ACPNAD+ oxidoreductase (A-specific), EC 1.3.1.9
   4-methyl-trans-hex-2-enoyl-ACP + H+ + NADH -> 4-methyl-hexanoyl-ACP + NAD+  (cytosol)
   Genes: 484018.6.peg.2790

53. 4-methyl-hexanoyl-ACPmalonyl-[acyl-carrier-protein] C-acyltransferase (decarboxylating), EC 2.3.1.41
   4-methyl-hexanoyl-ACP + H+ + Malonyl-[acyl-carrier protein] -> 6-methyl-3-oxo-octanoyl-ACP + acyl carrier protein + CO2  (cytosol)
   Genes: 484018.6.peg.1148 and 484018.6.peg.1549

54. 6-methyl-3-oxo-octanoyl-ACPNADP+ oxidoreductase, EC 1.1.1.100
   6-methyl-3-oxo-octanoyl-ACP + H+ + NADPH <-> 6-methyl-3-hydroxy-octanoyl-ACP + NADP+  (cytosol)
   Genes: 484018.6.peg.139 or 484018.6.peg.383

55. 6-methyl-3-hydroxy-octanoyl-ACP hydro-lyase, EC 4.2.1.59
   6-methyl-3-hydroxy-octanoyl-ACP -> 6-methyl-trans-oct-2-enoyl-ACP + H2O  (cytosol)
   Genes: 484018.6.peg.2814

56. 6-methyl-trans-oct-2-enoyl-ACPNAD+ oxidoreductase (A-specific), EC 1.3.1.9
   6-methyl-trans-oct-2-enoyl-ACP + H+ + NADH -> 6-methyl-octanoyl-ACP + NAD+  (cytosol)
   Genes: 484018.6.peg.2790

57. 6-methyl-octanoyl-ACPmalonyl-[acyl-carrier-protein] C-acyltransferase (decarboxylating), EC 2.3.1.41
   6-methyl-octanoyl-ACP + H+ + Malonyl-[acyl-carrier protein] -> 8-methyl-3-oxo-decanoyl-ACP + acyl carrier protein + CO2  (cytosol)
   Genes: 484018.6.peg.1148 and 484018.6.peg.1549

58. 8-methyl-3-oxo-decanoyl-ACPNADP+ oxidoreductase, EC 1.1.1.100
   8-methyl-3-oxo-decanoyl-ACP + H+ + NADPH <-> 8-methyl-3-hydroxy-decanoyl-ACP + NADP+  (cytosol)
   Genes: 484018.6.peg.139 or 484018.6.peg.383

59. 8-methyl-3-hydroxy-decanoyl-ACP hydro-lyase, EC 4.2.1.59
   8-methyl-3-hydroxy-decanoyl-ACP -> 8-methyl-trans-dec-2-enoyl-ACP + H2O  (cytosol)
   Genes: 484018.6.peg.2814

60. 8-methyl-trans-dec-2-enoyl-ACPNAD+ oxidoreductase (A-specific), EC 1.3.1.9
   8-methyl-trans-dec-2-enoyl-ACP + H+ + NADH -> 8-methyl-decanoyl-ACP + NAD+  (cytosol)
   Genes: 484018.6.peg.2790

61. 8-methyl-decanoyl-ACPmalonyl-[acyl-carrier-protein] C-acyltransferase (decarboxylating), EC 2.3.1.41
   8-methyl-decanoyl-ACP + H+ + Malonyl-[acyl-carrier protein] -> 10-methyl-3-oxo-dodecanoyl-ACP + acyl carrier protein + CO2  (cytosol)
   Genes: 484018.6.peg.1148 and 484018.6.peg.1549

62. 10-methyl-3-oxo-dodecanoyl-ACPNADP+ oxidoreductase, EC 1.1.1.100
   10-methyl-3-oxo-dodecanoyl-ACP + H+ + NADPH <-> 10-methyl-3-hydroxy-dodecanoyl-ACP + NADP+  (cytosol)
   Genes: 484018.6.peg.139 or 484018.6.peg.383

63. 10-methyl-3-hydroxy-dodecanoyl-ACP hydro-lyase, EC 4.2.1.59
   10-methyl-3-hydroxy-dodecanoyl-ACP -> 10-methyl-trans-dodec-2-enoyl-ACP + H2O  (cytosol)
   Genes: 484018.6.peg.2814

64. 10-methyl-trans-dodec-2-enoyl-ACPNAD+ oxidoreductase (A-specific), EC 1.3.1.9
   10-methyl-trans-dodec-2-enoyl-ACP + H+ + NADH -> 10-methyl-dodecanoyl-ACP + NAD+  (cytosol)
   Genes: 484018.6.peg.2790

65. 10-methyl-dodecanoyl-ACPmalonyl-[acyl-carrier-protein] C-acyltransferase (decarboxylating), EC 2.3.1.41
   10-methyl-dodecanoyl-ACP + H+ + Malonyl-[acyl-carrier protein] -> 12-methyl-3-oxo-tetra-decanoyl-ACP + acyl carrier protein + CO2  (cytosol)
   Genes: 484018.6.peg.1148 and 484018.6.peg.1549

66. 12-methyl-3-oxo-tetra-decanoyl-ACPNADP+ oxidoreductase, EC 1.1.1.100
   12-methyl-3-oxo-tetra-decanoyl-ACP + H+ + NADPH <-> 12-methyl-3-hydroxy-tetra-decanoyl-ACP + NADP+  (cytosol)
   Genes: 484018.6.peg.139 or 484018.6.peg.383

67. 12-methyl-3-hydroxy-tetra-decanoyl-ACP hydro-lyase, EC 4.2.1.59
   12-methyl-3-hydroxy-tetra-decanoyl-ACP -> 12-methyl-trans-tetra-dec-2-enoyl-ACP + H2O  (cytosol)
   Genes: 484018.6.peg.2814

68. 12-methyl-trans-tetra-dec-2-enoyl-ACPNAD+ oxidoreductase (A-specific), EC 1.3.1.9
   12-methyl-trans-tetra-dec-2-enoyl-ACP + H+ + NADH -> 12-methyl-tetra-decanoyl-ACP + NAD+  (cytosol)
   Genes: 484018.6.peg.2790

69. 12-methyl-tetra-decanoyl-ACPmalonyl-[acyl-carrier-protein] C-acyltransferase (decarboxylating), EC 2.3.1.41
   12-methyl-tetra-decanoyl-ACP + H+ + Malonyl-[acyl-carrier protein] -> 14-methyl-3-oxo-hexa-decanoyl-ACP + acyl carrier protein + CO2  (cytosol)
   Genes: 484018.6.peg.1148 and 484018.6.peg.1549

70. 14-methyl-3-oxo-hexa-decanoyl-ACPNADP+ oxidoreductase, EC 1.1.1.100
   14-methyl-3-oxo-hexa-decanoyl-ACP + H+ + NADPH <-> 14-methyl-3-hydroxy-hexa-decanoyl-ACP + NADP+  (cytosol)
   Genes: 484018.6.peg.139 or 484018.6.peg.383

71. 14-methyl-3-hydroxy-hexa-decanoyl-ACP hydro-lyase, EC 4.2.1.59
   14-methyl-3-hydroxy-hexa-decanoyl-ACP -> 14-methyl-trans-hexa-dec-2-enoyl-ACP + H2O  (cytosol)
   Genes: 484018.6.peg.2814

72. 14-methyl-trans-hexa-dec-2-enoyl-ACPNAD+ oxidoreductase (A-specific), EC 1.3.1.9
   14-methyl-trans-hexa-dec-2-enoyl-ACP + H+ + NADH -> 14-methyl-hexa-decanoyl-ACP + NAD+  (cytosol)
   Genes: 484018.6.peg.2790

73. fatty-acid--CoA ligase (tetradecanoate)
   ATP + CoA + tetradecanoate (n-C14:0) <-> AMP + Diphosphate + Tetradecanoyl-CoA (n-C14:0CoA)  (cytosol)
   Genes: 484018.6.peg.1184 or (484018.6.peg.2537 and 484018.6.peg.2538) or 484018.6.peg.2615 or 484018.6.peg.342

74. C160 Fatty Acid Activation, EC 6.2.1.3
   ATP + CoA + Hexadecanoate (n-C16:0) -> AMP + Palmitoyl-CoA (n-C16:0CoA) + Diphosphate  (cytosol)
   Genes: 484018.6.peg.1184 or (484018.6.peg.2537 and 484018.6.peg.2538) or 484018.6.peg.2615 or 484018.6.peg.342

75. Fatty-Acid- Coenzyme A Ligase (Hexadecenoate)
   ATP + CoA + Hexadecenoate (n-C16:1) <-> AMP + Hexadecenoyl-CoA (n-C16:1CoA) + Diphosphate  (cytosol)
   Genes: 484018.6.peg.1184 or (484018.6.peg.2537 and 484018.6.peg.2538) or 484018.6.peg.2615 or 484018.6.peg.342

76. C180 Fatty Acid Activation, EC 6.2.1.3
   ATP + CoA + octadecanoate (n-C18:0) -> AMP + Diphosphate + Stearoyl-CoA (n-C18:0CoA)  (cytosol)
   Genes: 484018.6.peg.1184 or (484018.6.peg.2537 and 484018.6.peg.2538) or 484018.6.peg.2615 or 484018.6.peg.342

77. C181 Fatty Acid Activation, EC 6.2.1.3
   ATP + CoA + octadecenoate (n-C18:1) -> AMP + Octadecenoyl-CoA (n-C18:1CoA) + Diphosphate  (cytosol)
   Genes: 484018.6.peg.1184 or (484018.6.peg.2537 and 484018.6.peg.2538) or 484018.6.peg.2615 or 484018.6.peg.342

78. fatty-acid--CoA ligase (ANTEISO15), EC 6.2.1.3
   ATP + CoA + Fatty acid (Anteiso-C15:0) <-> fa4coa,Anteiso-C15:0 CoA Anteisopentadecanoyl-CoA + AMP + Diphosphate  (cytosol)
   Genes: 484018.6.peg.1184 or (484018.6.peg.2537 and 484018.6.peg.2538) or 484018.6.peg.2615 or 484018.6.peg.342

79. fatty-acid--CoA ligase (ANTEISO17), EC 6.2.1.3
   ATP + CoA + Fatty acid (Anteiso-C17:0) <-> fa12coa,Anteiso-C17:0 CoA Anteisoheptadecanoyl-CoA + AMP + Diphosphate  (cytosol)
   Genes: 484018.6.peg.1184 or (484018.6.peg.2537 and 484018.6.peg.2538) or 484018.6.peg.2615 or 484018.6.peg.342

80. fatty-acid--CoA ligase (ISO14), EC 6.2.1.3
   ATP + CoA + Fatty acid (Iso-C14:0) <-> AMP + fa1coa,Iso-C14:0 CoA Isotetradecanoyl-CoA + Diphosphate  (cytosol)
   Genes: 484018.6.peg.1184 or (484018.6.peg.2537 and 484018.6.peg.2538) or 484018.6.peg.2615 or 484018.6.peg.342

81. fatty-acid--CoA ligase (ISO15), EC 6.2.1.3
   ATP + CoA + Fatty acid (Iso-C15:0) <-> AMP + fa3coa,Iso-C15:0 CoA Isopentadecanoyl-CoA + Diphosphate  (cytosol)
   Genes: 484018.6.peg.1184 or (484018.6.peg.2537 and 484018.6.peg.2538) or 484018.6.peg.2615 or 484018.6.peg.342

82. fatty-acid--CoA ligase (ISO16), EC 6.2.1.3
   ATP + CoA + Fatty acid (iso-C16:0) <-> AMP + fa6coa,Iso-C16:0 CoA Isohexadecanoyl-CoA + Diphosphate  (cytosol)
   Genes: 484018.6.peg.1184 or (484018.6.peg.2537 and 484018.6.peg.2538) or 484018.6.peg.2615 or 484018.6.peg.342

83. fatty-acid--CoA ligase (ISO17), EC 6.2.1.3
   ATP + CoA + Fatty acid (Iso-C17:0) <-> AMP + fa11coa, Iso-C17:0 CoA Isoheptadecanoyl-CoA + Diphosphate  (cytosol)
   Genes: 484018.6.peg.1184 or (484018.6.peg.2537 and 484018.6.peg.2538) or 484018.6.peg.2615 or 484018.6.peg.342

84. beta-ketoacyl-ACP synthase, EC 2.3.1.41
   Acetyl-ACP + H+ + Malonyl-[acyl-carrier protein] -> acyl carrier protein + Acetoacetyl-ACP + CO2  (cytosol)
   Genes: (484018.6.peg.1148 and 484018.6.peg.1549) or 484018.6.peg.377

85. 3-oxoacyl-[acyl-carrier-protein] reductase (n-C4:0), EC 1.1.1.100
   Acetoacetyl-ACP + H+ + NADPH <-> (3R)-3-Hydroxyacyl-[acyl-carrier protein] + NADP+  (cytosol)
   Genes: 484018.6.peg.139 or 484018.6.peg.383

86. 3-hydroxyacyl-[acyl-carrier-protein] dehydratase (n-C4:0), EC 4.2.1.59
   (3R)-3-Hydroxyacyl-[acyl-carrier protein] -> But-2-enoyl-[acyl-carrier protein] + H2O  (cytosol)
   Genes: 484018.6.peg.2814

87. enoyl-[acyl-carrier-protein] reductase (NADH) (n-C4:0), EC 1.3.1.9
   But-2-enoyl-[acyl-carrier protein] + H+ + NADH -> Butyryl-ACP (n-C4:0ACP) + NAD+  (cytosol)
   Genes: 484018.6.peg.2790

88. 3-oxoacyl-[acyl-carrier-protein] synthase (n-C6:0), EC 2.3.1.41
   Butyryl-ACP (n-C4:0ACP) + H+ + Malonyl-[acyl-carrier protein] -> 3-Oxohexanoyl-[acyl-carrier protein] + acyl carrier protein + CO2  (cytosol)
   Genes: (484018.6.peg.1148 and 484018.6.peg.1549) or 484018.6.peg.377

89. 3-oxoacyl-[acyl-carrier-protein] reductase (n-C6:0), EC 1.1.1.100
   3-Oxohexanoyl-[acyl-carrier protein] + H+ + NADPH <-> (R)-3-Hydroxyhexanoyl-[acyl-carrier protein] + NADP+  (cytosol)
   Genes: 484018.6.peg.139 or 484018.6.peg.383

90. 3-hydroxyacyl-[acyl-carrier-protein] dehydratase (n-C6:0), EC 4.2.1.59
   (R)-3-Hydroxyhexanoyl-[acyl-carrier protein] -> H2O + trans-Hex-2-enoyl-[acyl-carrier protein]  (cytosol)
   Genes: 484018.6.peg.2814

91. enoyl-[acyl-carrier-protein] reductase (NADH) (n-C6:0), EC 1.3.1.9
   H+ + NADH + trans-Hex-2-enoyl-[acyl-carrier protein] -> Hexanoyl-ACP (n-C6:0ACP) + NAD+  (cytosol)
   Genes: 484018.6.peg.2790

92. 3-oxoacyl-[acyl-carrier-protein] synthase (n-C8:0), EC 2.3.1.41
   H+ + Hexanoyl-ACP (n-C6:0ACP) + Malonyl-[acyl-carrier protein] -> 3-Oxooctanoyl-[acyl-carrier protein] + acyl carrier protein + CO2  (cytosol)
   Genes: (484018.6.peg.1148 and 484018.6.peg.1549) or 484018.6.peg.377

93. 3-oxoacyl-[acyl-carrier-protein] reductase (n-C8:0), EC 1.1.1.100
   3-Oxooctanoyl-[acyl-carrier protein] + H+ + NADPH <-> (R)-3-Hydroxyoctanoyl-[acyl-carrier protein] + NADP+  (cytosol)
   Genes: 484018.6.peg.139 or 484018.6.peg.383

94. 3-hydroxyacyl-[acyl-carrier-protein] dehydratase (n-C8:0), EC 4.2.1.59
   (R)-3-Hydroxyoctanoyl-[acyl-carrier protein] -> H2O + trans-Oct-2-enoyl-[acyl-carrier protein]  (cytosol)
   Genes: 484018.6.peg.2814

95. enoyl-[acyl-carrier-protein] reductase (NADH) (n-C8:0), EC 1.3.1.9
   H+ + NADH + trans-Oct-2-enoyl-[acyl-carrier protein] -> NAD+ + Octanoyl-ACP (n-C8:0ACP)  (cytosol)
   Genes: 484018.6.peg.2790

96. 3-oxoacyl-[acyl-carrier-protein] synthase (n-C10:0), EC 2.3.1.41
   H+ + Malonyl-[acyl-carrier protein] + Octanoyl-ACP (n-C8:0ACP) -> 3-Oxodecanoyl-[acyl-carrier protein] + acyl carrier protein + CO2  (cytosol)
   Genes: (484018.6.peg.1148 and 484018.6.peg.1549) or 484018.6.peg.377

97. 3-oxoacyl-[acyl-carrier-protein] reductase (n-C10:0), EC 1.1.1.100
   3-Oxodecanoyl-[acyl-carrier protein] + H+ + NADPH <-> (R)-3-Hydroxydecanoyl-[acyl-carrier protein] + NADP+  (cytosol)
   Genes: 484018.6.peg.139 or 484018.6.peg.383

98. 3-hydroxyacyl-[acyl-carrier-protein] dehydratase (n-C10:0), EC 4.2.1.59
   (R)-3-Hydroxydecanoyl-[acyl-carrier protein] -> H2O + trans-Dec-2-enoyl-[acyl-carrier protein]  (cytosol)
   Genes: 484018.6.peg.2814

99. enoyl-[acyl-carrier-protein] reductase (NADH) (n-C10:0), EC 1.3.1.9
   H+ + NADH + trans-Dec-2-enoyl-[acyl-carrier protein] -> Decanoyl-ACP (n-C10:0ACP) + NAD+  (cytosol)
   Genes: 484018.6.peg.2790

100. 3-oxoacyl-[acyl-carrier-protein] synthase (n-C12:0), EC 2.3.1.41
   Decanoyl-ACP (n-C10:0ACP) + H+ + Malonyl-[acyl-carrier protein] -> 3-Oxododecanoyl-[acyl-carrier protein] + acyl carrier protein + CO2  (cytosol)
   Genes: (484018.6.peg.1148 and 484018.6.peg.1549) or 484018.6.peg.377

101. 3-oxoacyl-[acyl-carrier-protein] reductase (n-C12:0), EC 1.1.1.100
   3-Oxododecanoyl-[acyl-carrier protein] + H+ + NADPH <-> (R)-3-Hydroxydodecanoyl-[acyl-carrier protein] + NADP+  (cytosol)
   Genes: 484018.6.peg.139 or 484018.6.peg.383

102. 3-hydroxyacyl-[acyl-carrier-protein] dehydratase (n-C12:0), EC 4.2.1.59
   (R)-3-Hydroxydodecanoyl-[acyl-carrier protein] -> H2O + trans-Dodec-2-enoyl-[acyl-carrier protein]  (cytosol)
   Genes: 484018.6.peg.2814

103. enoyl-[acyl-carrier-protein] reductase (NADH) (n-C12:0), EC 1.3.1.9
   H+ + NADH + trans-Dodec-2-enoyl-[acyl-carrier protein] -> Dodecanoyl-ACP (n-C12:0ACP) + NAD+  (cytosol)
   Genes: 484018.6.peg.2790

104. 3-oxoacyl-[acyl-carrier-protein] synthase (n-C14:0), EC 2.3.1.41
   Dodecanoyl-ACP (n-C12:0ACP) + H+ + Malonyl-[acyl-carrier protein] -> 3-Oxotetradecanoyl-[acyl-carrier protein] + acyl carrier protein + CO2  (cytosol)
   Genes: (484018.6.peg.1148 and 484018.6.peg.1549) or 484018.6.peg.377

105. 3-oxoacyl-[acyl-carrier-protein] reductase (n-C14:0), EC 1.1.1.100
   3-Oxotetradecanoyl-[acyl-carrier protein] + H+ + NADPH <-> (R)-3-Hydroxytetradecanoyl-[acyl-carrier protein] + NADP+  (cytosol)
   Genes: 484018.6.peg.139 or 484018.6.peg.383

106. 3-hydroxyacyl-[acyl-carrier-protein] dehydratase (n-C14:0), EC 4.2.1.59
   (R)-3-Hydroxytetradecanoyl-[acyl-carrier protein] -> H2O + trans-Tetradec-2-enoyl-[acyl-carrier protein]  (cytosol)
   Genes: 484018.6.peg.2814

107. enoyl-[acyl-carrier-protein] reductase (NADH) (n-C14:0), EC 1.3.1.9
   H+ + NADH + trans-Tetradec-2-enoyl-[acyl-carrier protein] -> Myristoyl-ACP (n-C14:0ACP) + NAD+  (cytosol)
   Genes: 484018.6.peg.2790

108. 3-oxoacyl-[acyl-carrier-protein] synthase (n-C16:0), EC 2.3.1.41
   H+ + Malonyl-[acyl-carrier protein] + Myristoyl-ACP (n-C14:0ACP) -> 3-Oxohexadecanoyl-[acyl-carrier protein] + acyl carrier protein + CO2  (cytosol)
   Genes: (484018.6.peg.1148 and 484018.6.peg.1549) or 484018.6.peg.377

109. 3-oxoacyl-[acyl-carrier-protein] reductase (n-C16:0), EC 1.1.1.100
   3-Oxohexadecanoyl-[acyl-carrier protein] + H+ + NADPH <-> R-3-hydroxypalmitoyl-[acyl-carrier protein] + NADP+  (cytosol)
   Genes: 484018.6.peg.139 or 484018.6.peg.383

110. 3-hydroxyacyl-[acyl-carrier-protein] dehydratase (n-C16:0), EC 4.2.1.59
   R-3-hydroxypalmitoyl-[acyl-carrier protein] -> H2O + trans-Hexadec-2-enoyl-[acyl-carrier protein]  (cytosol)
   Genes: 484018.6.peg.2814

111. enoyl-[acyl-carrier-protein] reductase (NADH) (n-C16:0), EC 1.3.1.9
   H+ + NADH + trans-Hexadec-2-enoyl-[acyl-carrier protein] -> NAD+ + Palmitoyl-ACP (n-C16:0ACP)  (cytosol)
   Genes: 484018.6.peg.2790

112. 3-oxoacyl-[acyl-carrier-protein] synthase (n-C18:0), EC 2.3.1.41
   H+ + Malonyl-[acyl-carrier protein] + Palmitoyl-ACP (n-C16:0ACP) -> 3-Oxooctadecanoyl-[acyl-carrier protein] + acyl carrier protein + CO2  (cytosol)
   Genes: 484018.6.peg.1148 and 484018.6.peg.1549

113. 3-oxoacyl-[acyl-carrier-protein] reductase (n-C18:0), EC 1.1.1.100
   3-Oxooctadecanoyl-[acyl-carrier protein] + H+ + NADPH <-> (R)-3-Hydroxyoctadecanoyl-[acyl-carrier protein] + NADP+  (cytosol)
   Genes: 484018.6.peg.139 or 484018.6.peg.383

114. 3-hydroxyacyl-[acyl-carrier-protein] dehydratase (n-C18:0), EC 4.2.1.59
   (R)-3-Hydroxyoctadecanoyl-[acyl-carrier protein] -> H2O + trans-octadec-2-enoyl-[acyl-carrier protein]  (cytosol)
   Genes: 484018.6.peg.2814

115. enoyl-[acyl-carrier-protein] reductase (NADH) (n-C18:0), EC 1.3.1.9
   H+ + NADH + trans-octadec-2-enoyl-[acyl-carrier protein] -> NAD+ + Octadecanoyl-ACP (n-C18:0ACP)  (cytosol)
   Genes: 484018.6.peg.2790

Genes: 484018.6.peg.2814, 484018.6.peg.139, 484018.6.peg.383, 484018.6.peg.1148, 484018.6.peg.1549, 484018.6.peg.377, 484018.6.peg.2790, 484018.6.peg.1184, 484018.6.peg.2537, 484018.6.peg.2538, 484018.6.peg.2615, 484018.6.peg.342

Subsystem: Fatty acid synthesis